Trehalose biosynthesis in Thermophagus xiamenensis

Class: Glycan biosynthesis. Proteins placed by automatic annotation (unreviewed entries).

Member: trehalose-phosphatase (EC 3.1.3.12). Genes: SAMN05444380_10361 (A0A1I1VT76)
  alpha,alpha-trehalose 6-phosphate + H2O = alpha,alpha-trehalose + phosphate [RHEA:23420]
